Peptidoglycan recycling in Duganella radicis

Class: Cell wall biogenesis. Proteins placed by automatic annotation (unreviewed entries).

Member: anhydro-N-acetylmuramic acid kinase (EC 2.7.1.170). Genes: anmK (GM676_11655, A0A6L6PGV7)
  1,6-anhydro-N-acetyl-beta-muramate + ATP + H2O = N-acetyl-D-muramate 6-phosphate + ADP + H(+) [RHEA:24952]
Member: N-acetylmuramic acid 6-phosphate etherase (EC 4.2.1.126). Genes: murQ (GM676_13220, A0A6L6PIZ9)
  N-acetyl-D-muramate 6-phosphate + H2O = N-acetyl-D-glucosamine 6-phosphate + (R)-lactate [RHEA:26410]
Member: UDP-N-acetylmuramate L-alanyl-gamma-D-glutamyl-meso-2,6-diaminoheptanedioate ligase (EC 6.3.2.45). Genes: mpl (GM676_21155, A0A6L6PMW8)
  UDP-N-acetyl-alpha-D-muramate + L-alanyl-gamma-D-glutamyl-meso-2,6-diaminopimelate + ATP = UDP-N-acetyl-alpha-D-muramoyl-L-alanyl-gamma-D-glutamyl-meso-2,6-diaminopimelate + ADP + phosphate + H(+) [RHEA:29563]
